Organism: Secale cereale
Source: MapMan bin assignment (PLAZA 5.0)

Genes assigned to this bin (6):
GWHGASIY001458 GWHGASIY021418 GWHGASIY001444 GWHGASIY021412 GWHGASIY020480 GWHGASIY039883

MapMan bin: Lipid metabolism > lipid degradation > fatty acid degradation > core beta-oxidation > acyl CoA oxidase (ACX)
Identifier: 5.7.3.2.1
Parent bin: Lipid metabolism > lipid degradation > fatty acid degradation > core beta-oxidation
